MapMan bin: Cell cycle organisation > organellar DNA replication > DNA gyrase complex
Species: Saccharum spontaneum
Database: MapMan bin assignment (PLAZA 5.0)
Identifier: 13.5.3
Parent bin: Cell cycle organisation > organellar DNA replication
Child terms with annotated genes: Cell cycle organisation > organellar DNA replication > DNA gyrase complex > subunit A (1); Cell cycle organisation > organellar DNA replication > DNA gyrase complex > subunit B (2)

Cell cycle organisation > organellar DNA replication > DNA gyrase complex > subunit A (1):
- Sspon.01G0048420-1B

Cell cycle organisation > organellar DNA replication > DNA gyrase complex > subunit B (2):
Sspon.03G0016850-1A Sspon.03G0016850-2B
